Regulon: Kaladp0002s0017 targets
Species: Kalanchoe laxiflora
Database: PlantRegMap
Method: promoter scan with the factor's binding motif, no further support

Genes with the motif in their promoter (461):
Kaladp0001s0034, Kaladp0001s0066, Kaladp0001s0136, Kaladp0001s0155, Kaladp0001s0221, Kaladp0001s0247, Kaladp0001s0326, Kaladp0002s0003, Kaladp0002s0014, Kaladp0002s0043, Kaladp0002s0064, Kaladp0002s0065, Kaladp0003s0013, Kaladp0003s0041, Kaladp0003s0120, Kaladp0004s0032, Kaladp0004s0033, Kaladp0008s0174, Kaladp0008s0175, Kaladp0008s0246, Kaladp0008s0258, Kaladp0008s0278, Kaladp0008s0301, Kaladp0008s0407, Kaladp0008s0484,
Kaladp0008s0491, Kaladp0008s0643, Kaladp0008s0652, Kaladp0008s0805, Kaladp0008s0850, Kaladp0008s0878, Kaladp0008s0914, Kaladp0009s0012, Kaladp0009s0016, Kaladp0009s0067, Kaladp0010s0024, Kaladp0010s0025, Kaladp0010s0050, Kaladp0010s0084, Kaladp0010s0152, Kaladp0010s0189, Kaladp0011s0202, Kaladp0011s0226, Kaladp0011s0251, Kaladp0011s0379, Kaladp0011s0380, Kaladp0011s0392, Kaladp0011s0640, Kaladp0011s0651, Kaladp0011s0718,
Kaladp0011s0787, Kaladp0011s0799, Kaladp0011s0963, Kaladp0011s1094, Kaladp0011s1188, Kaladp0011s1222, Kaladp0016s0163, Kaladp0016s0188, Kaladp0016s0202, Kaladp0016s0206, Kaladp0016s0238, Kaladp0016s0257, Kaladp0016s0260, Kaladp0016s0329, Kaladp0017s0038, Kaladp0018s0019, Kaladp0018s0022, Kaladp0018s0083, Kaladp0018s0090, Kaladp0018s0104, Kaladp0018s0145, Kaladp0018s0180, Kaladp0018s0195, Kaladp0018s0229, Kaladp0018s0263,
Kaladp0018s0299, Kaladp0020s0012, Kaladp0020s0024, Kaladp0020s0063, Kaladp0020s0120, Kaladp0020s0204, Kaladp0020s0205, Kaladp0021s0063, Kaladp0022s0052, Kaladp0022s0235, Kaladp0024s0097, Kaladp0024s0229, Kaladp0024s0254, Kaladp0024s0279, Kaladp0024s0479, Kaladp0024s0768, Kaladp0024s0819, Kaladp0024s0861, Kaladp0024s0898, Kaladp0025s0043, Kaladp0026s0048, Kaladp0026s0072, Kaladp0026s0133, Kaladp0027s0085, Kaladp0027s0086,
Kaladp0028s0088, Kaladp0029s0009, Kaladp0029s0015, Kaladp0029s0033, Kaladp0029s0106, Kaladp0029s0113, Kaladp0030s0084, Kaladp0031s0089, Kaladp0031s0100, Kaladp0031s0104, Kaladp0031s0133, Kaladp0031s0134, Kaladp0032s0043, Kaladp0032s0076, Kaladp0032s0180, Kaladp0032s0313, Kaladp0032s0398, Kaladp0033s0006, Kaladp0033s0057, Kaladp0033s0082, Kaladp0033s0182, Kaladp0034s0018, Kaladp0034s0046, Kaladp0034s0055, Kaladp0034s0089,
Kaladp0034s0094, Kaladp0034s0112, Kaladp0034s0188, Kaladp0034s0200, Kaladp0034s0213, Kaladp0034s0214, Kaladp0036s0049, Kaladp0036s0090, Kaladp0036s0147, Kaladp0036s0185, Kaladp0036s0226, Kaladp0036s0276, Kaladp0036s0279, Kaladp0036s0290, Kaladp0036s0294, Kaladp0037s0182, Kaladp0037s0208, Kaladp0037s0336, Kaladp0037s0349, Kaladp0037s0502, Kaladp0038s0074, Kaladp0039s0010, Kaladp0039s0017, Kaladp0039s0080, Kaladp0039s0109,
Kaladp0039s0122, Kaladp0039s0232, Kaladp0039s0346, Kaladp0039s0372, Kaladp0039s0494, Kaladp0039s0542, Kaladp0039s0550, Kaladp0039s0627, Kaladp0039s0731, Kaladp0040s0094, Kaladp0040s0114, Kaladp0040s0244, Kaladp0040s0263, Kaladp0040s0282, Kaladp0040s0286, Kaladp0040s0410, Kaladp0040s0425, Kaladp0040s0580, Kaladp0041s0007, Kaladp0042s0013, Kaladp0042s0079, Kaladp0042s0080, Kaladp0042s0094, Kaladp0042s0186, Kaladp0042s0300,
Kaladp0043s0103, Kaladp0044s0097, Kaladp0045s0031, Kaladp0045s0094, Kaladp0045s0166, Kaladp0045s0186, Kaladp0045s0273, Kaladp0045s0281, Kaladp0045s0532, Kaladp0045s0533, Kaladp0046s0169, Kaladp0046s0263, Kaladp0046s0271, Kaladp0047s0044, Kaladp0047s0127, Kaladp0047s0194, Kaladp0047s0241, Kaladp0048s0003, Kaladp0048s0051, Kaladp0048s0098, Kaladp0048s0167, Kaladp0048s0168, Kaladp0048s0206, Kaladp0048s0212, Kaladp0048s0215,
Kaladp0048s0234, Kaladp0048s0235, Kaladp0048s0254, Kaladp0048s0289, Kaladp0048s0502, Kaladp0048s0526, Kaladp0048s0542, Kaladp0048s0654, Kaladp0048s0655, Kaladp0048s0703, Kaladp0048s0704, Kaladp0048s0760, Kaladp0048s0925, Kaladp0048s0971, Kaladp0049s0036, Kaladp0050s0078, Kaladp0050s0082, Kaladp0050s0099, Kaladp0050s0120, Kaladp0050s0174, Kaladp0050s0334, Kaladp0051s0069, Kaladp0053s0147, Kaladp0053s0173, Kaladp0053s0174,
Kaladp0053s0178, Kaladp0053s0220, Kaladp0053s0295, Kaladp0053s0346, Kaladp0053s0358, Kaladp0053s0395, Kaladp0053s0396, Kaladp0055s0125, Kaladp0055s0243, Kaladp0055s0350, Kaladp0055s0376, Kaladp0055s0467, Kaladp0055s0473, Kaladp0055s0553, Kaladp0056s0069, Kaladp0056s0112, Kaladp0057s0005, Kaladp0057s0006, Kaladp0057s0067, Kaladp0057s0108, Kaladp0058s0044, Kaladp0058s0149, Kaladp0058s0175, Kaladp0058s0232, Kaladp0058s0258,
Kaladp0058s0318, Kaladp0058s0399, Kaladp0058s0558, Kaladp0058s0600, Kaladp0058s0619, Kaladp0059s0029, Kaladp0059s0063, Kaladp0059s0086, Kaladp0059s0190, Kaladp0059s0225, Kaladp0059s0236, Kaladp0059s0313, Kaladp0059s0333, Kaladp0059s0354, Kaladp0060s0149, Kaladp0060s0215, Kaladp0060s0264, Kaladp0060s0271, Kaladp0060s0296, Kaladp0060s0302, Kaladp0060s0317, Kaladp0060s0374, Kaladp0060s0434, Kaladp0060s0436, Kaladp0060s0461,
Kaladp0060s0503, Kaladp0061s0009, Kaladp0061s0098, Kaladp0061s0099, Kaladp0061s0130, Kaladp0062s0014, Kaladp0062s0124, Kaladp0062s0127, Kaladp0062s0170, Kaladp0062s0228, Kaladp0064s0067, Kaladp0066s0077, Kaladp0067s0044, Kaladp0067s0063, Kaladp0067s0131, Kaladp0067s0273, Kaladp0068s0001, Kaladp0068s0059, Kaladp0068s0090, Kaladp0068s0095, Kaladp0068s0202, Kaladp0069s0104, Kaladp0070s0004, Kaladp0070s0095, Kaladp0070s0146,
Kaladp0071s0015, Kaladp0071s0045, Kaladp0071s0066, Kaladp0071s0256, Kaladp0071s0268, Kaladp0071s0321, Kaladp0071s0425, Kaladp0071s0436, Kaladp0071s0445, Kaladp0072s0048, Kaladp0073s0029, Kaladp0073s0050, Kaladp0073s0051, Kaladp0075s0003, Kaladp0076s0026, Kaladp0076s0083, Kaladp0076s0089, Kaladp0076s0113, Kaladp0076s0205, Kaladp0076s0221, Kaladp0076s0340, Kaladp0079s0014, Kaladp0079s0027, Kaladp0079s0056, Kaladp0079s0166,
Kaladp0080s0052, Kaladp0080s0104, Kaladp0080s0114, Kaladp0080s0119, Kaladp0081s0051, Kaladp0081s0052, Kaladp0081s0065, Kaladp0081s0304, Kaladp0082s0115, Kaladp0082s0116, Kaladp0082s0210, Kaladp0083s0009, Kaladp0083s0046, Kaladp0084s0043, Kaladp0085s0006, Kaladp0085s0025, Kaladp0085s0078, Kaladp0085s0099, Kaladp0086s0066, Kaladp0088s0036, Kaladp0088s0059, Kaladp0089s0126, Kaladp0090s0087, Kaladp0091s0165, Kaladp0092s0016,
Kaladp0092s0051, Kaladp0092s0053, Kaladp0092s0085, Kaladp0092s0098, Kaladp0092s0220, Kaladp0092s0221, Kaladp0093s0056, Kaladp0093s0119, Kaladp0093s0154, Kaladp0094s0025, Kaladp0094s0096, Kaladp0095s0136, Kaladp0095s0149, Kaladp0095s0150, Kaladp0095s0259, Kaladp0095s0334, Kaladp0095s0335, Kaladp0095s0413, Kaladp0095s0509, Kaladp0095s0525, Kaladp0095s0647, Kaladp0095s0733, Kaladp0095s0793, Kaladp0095s0804, Kaladp0096s0068,
Kaladp0098s0033, Kaladp0098s0043, Kaladp0098s0064, Kaladp0098s0105, Kaladp0098s0164, Kaladp0098s0190, Kaladp0099s0097, Kaladp0099s0123, Kaladp0099s0129, Kaladp0100s0027, Kaladp0100s0042, Kaladp0100s0050, Kaladp0100s0098, Kaladp0101s0080, Kaladp0101s0132, Kaladp0101s0133, Kaladp0101s0307, Kaladp0102s0009, Kaladp0102s0037, Kaladp0102s0150, Kaladp0114s0008, Kaladp0118s0002, Kaladp0119s0004, Kaladp0131s0011, Kaladp0131s0017,
Kaladp0131s0034, Kaladp0131s0042, Kaladp0172s0027, Kaladp0173s0001, Kaladp0175s0001, Kaladp0188s0001, Kaladp0272s0002, Kaladp0278s0010, Kaladp0285s0001, Kaladp0348s0003, Kaladp0393s0003, Kaladp0403s0006, Kaladp0418s0025, Kaladp0472s0030, Kaladp0475s0002, Kaladp0481s0009, Kaladp0496s0005, Kaladp0515s0008, Kaladp0515s0041, Kaladp0515s0063, Kaladp0515s0092, Kaladp0515s0125, Kaladp0534s0001, Kaladp0566s0005, Kaladp0606s0019,
Kaladp0630s0024, Kaladp0674s0066, Kaladp0760s0002, Kaladp0770s0002, Kaladp0779s0001, Kaladp0809s0030, Kaladp0809s0051, Kaladp0809s0098, Kaladp0822s0018, Kaladp0840s0029, Kaladp0840s0031, Kaladp0867s0026, Kaladp0872s0001, Kaladp0878s0003, Kaladp0878s0021, Kaladp0921s0001, Kaladp0921s0015, Kaladp0972s0017, Kaladp0996s0012, Kaladp1006s0006, Kaladp1006s0015, Kaladp1006s0022, Kaladp1008s0003, Kaladp1016s0012, Kaladp1078s0001,
Kaladp1117s0003, Kaladp1117s0009, Kaladp1129s0046, Kaladp1199s0001, Kaladp1221s0012, Kaladp1228s0009, Kaladp1260s0001, Kaladp1262s0002, Kaladp1303s0003, Kaladp1319s0004, Kaladp1324s0036
